# Butanoate metabolism - Pantoea anthophila
KEGG pathway pano00650
Organism: Pantoea anthophila (Prokaryotes > Bacteria > Enterobacteria > Pantoea)
Derived from the reference map by orthology, which does not show that the pathway is active here.
Class: Metabolism > Carbohydrate metabolism

GABA (gamma-Aminobutyrate) shunt (module M00027, partly present)
1) L-Glutamate => 4-Aminobutanoate. Reaction R00261. No gene is listed for this step.
2) 4-Aminobutanoate <=> Succinate semialdehyde. 4-Aminobutanoate + 2-Oxoglutarate <=> Succinate semialdehyde + L-Glutamate (R01648, EC 2.6.1.19). Catalysed by 4-aminobutyrate aminotransferase: gabT (OJ965_00595); 4-aminobutyrate aminotransferase / (S)-3-amino-2-methylpropionate transaminase / 5-aminovalerate transaminase: gabT (OJ965_09510).
3) Succinate semialdehyde => Succinate. Succinate semialdehyde + NAD+ + H2O <=> Succinate + NADH + H+ (R00713, EC 1.2.1.16, 1.2.1.24). Catalysed by succinate-semialdehyde dehydrogenase / glutarate-semialdehyde dehydrogenase: OJ965_05035, OJ965_14390, OJ965_09450; succinate-semialdehyde dehydrogenase: OJ965_00160. Alternatively: Succinate semialdehyde + NADP+ + H2O <=> Succinate + NADPH + H+ (R00714, EC 1.2.1.16, 1.2.1.79). Catalysed by succinate-semialdehyde dehydrogenase / glutarate-semialdehyde dehydrogenase: OJ965_05035, OJ965_14390, OJ965_09450; succinate-semialdehyde dehydrogenase: OJ965_00160.

Further reactions
* Succinate <=> Fumarate. Quinone + Succinate <=> Hydroquinone + Fumarate (R02164, EC 1.3.5.1). Catalysed by succinate dehydrogenase flavoprotein subunit: sdhA (OJ965_15620); succinate dehydrogenase iron-sulfur subunit: OJ965_15615; succinate dehydrogenase cytochrome b subunit: sdhC (OJ965_15630); succinate dehydrogenase membrane anchor subunit: sdhD (OJ965_15625).
* (R)-Malate <=> Pyruvate. (R)-Malate + NAD+ <=> Pyruvate + CO2 + NADH + H+ (R00215, EC 1.1.1.83). Catalysed by tartrate dehydrogenase/decarboxylase / D-malate dehydrogenase: OJ965_19195.
* Pyruvate => Acetyl-CoA. Acetyl-CoA + Formate <=> CoA + Pyruvate (R00212, EC 2.3.1.54). Catalysed by formate C-acetyltransferase: pflB (OJ965_14710).
* Pyruvate => (S)-2-Acetolactate. (S)-2-Acetolactate + CO2 <=> 2 Pyruvate (R00226, EC 2.2.1.6). Catalysed by acetolactate synthase I/II/III large subunit: ilvG (OJ965_03550), ilvI (OJ965_17780), alsS (OJ965_20930); acetolactate synthase I/III small subunit: ilvN (OJ965_17775); acetolactate synthase II small subunit: ilvM (OJ965_03555).
* (S)-2-Acetolactate => (R)-Acetoin. (S)-2-Acetolactate <=> (R)-Acetoin + CO2 (R02948, EC 4.1.1.5). Catalysed by acetolactate decarboxylase: budA (OJ965_20925).
* (R)-Acetoin <=> (R,R)-Butane-2,3-diol. (R,R)-Butane-2,3-diol + NAD+ <=> (R)-Acetoin + NADH + H+ (R02946, EC 1.1.1.4). Catalysed by meso-butanediol dehydrogenase / (S,S)-butanediol dehydrogenase / diacetyl reductase: OJ965_12940, OJ965_20935.
* Diacetyl => (R)-Acetoin. (R)-Acetoin + NAD+ <=> Diacetyl + NADH + H+ (R02855, EC 1.1.1.303). Catalysed by meso-butanediol dehydrogenase / (S,S)-butanediol dehydrogenase / diacetyl reductase: OJ965_12940, OJ965_20935.
* Diacetyl => (S)-Acetoin. Diacetyl + NADH + H+ <=> (S)-Acetoin + NAD+ (R09078, EC 1.1.1.304). Catalysed by meso-butanediol dehydrogenase / (S,S)-butanediol dehydrogenase / diacetyl reductase: OJ965_12940, OJ965_20935; meso-butanediol dehydrogenase / (S,S)-butanediol dehydrogenase / diacetyl reductase: OJ965_12480.
* (S)-Acetoin <=> (S,S)-Butane-2,3-diol. (S,S)-Butane-2,3-diol + NAD+ <=> (S)-Acetoin + NADH + H+ (R03707, EC 1.1.1.76). Catalysed by meso-butanediol dehydrogenase / (S,S)-butanediol dehydrogenase / diacetyl reductase: OJ965_12940, OJ965_20935; meso-butanediol dehydrogenase / (S,S)-butanediol dehydrogenase / diacetyl reductase: OJ965_12480.
* Butanal => Butanoyl-CoA. Butanal + CoA + NAD+ <=> Butanoyl-CoA + NADH + H+ (R01172, EC 1.2.1.10). Catalysed by acetaldehyde dehydrogenase / alcohol dehydrogenase: adhE (OJ965_10930).
* Crotonoyl-CoA <=> (S)-3-Hydroxybutanoyl-CoA. (S)-3-Hydroxybutanoyl-CoA <=> Crotonoyl-CoA + H2O (R03026, EC 4.2.1.17). Catalysed by 3-hydroxyacyl-CoA dehydrogenase / enoyl-CoA hydratase / 3-hydroxybutyryl-CoA epimerase: fadJ (OJ965_08155); 3-hydroxyacyl-CoA dehydrogenase / enoyl-CoA hydratase / 3-hydroxybutyryl-CoA epimerase / enoyl-CoA isomerase: fadB (OJ965_19905).
* (S)-3-Hydroxybutanoyl-CoA <=> Acetoacetyl-CoA. (S)-3-Hydroxybutanoyl-CoA + NAD+ <=> Acetoacetyl-CoA + NADH + H+ (R01975, EC 1.1.1.35). Catalysed by 3-hydroxyacyl-CoA dehydrogenase / enoyl-CoA hydratase / 3-hydroxybutyryl-CoA epimerase: fadJ; 3-hydroxyacyl-CoA dehydrogenase / enoyl-CoA hydratase / 3-hydroxybutyryl-CoA epimerase / enoyl-CoA isomerase: fadB.
* (S)-3-Hydroxybutanoyl-CoA <=> (R)-3-Hydroxybutanoyl-CoA (R03276, EC 5.1.2.3). Catalysed by 3-hydroxyacyl-CoA dehydrogenase / enoyl-CoA hydratase / 3-hydroxybutyryl-CoA epimerase: fadJ; 3-hydroxyacyl-CoA dehydrogenase / enoyl-CoA hydratase / 3-hydroxybutyryl-CoA epimerase / enoyl-CoA isomerase: fadB.
* meso-2,3-Butanediol <=> (R)-Acetoin. meso-2,3-Butanediol + NAD+ <=> (R)-Acetoin + NADH + H+ (R10505, EC 1.1.1.-). Catalysed by meso-butanediol dehydrogenase / (S,S)-butanediol dehydrogenase / diacetyl reductase: OJ965_12940, OJ965_20935; meso-butanediol dehydrogenase / (S,S)-butanediol dehydrogenase / diacetyl reductase: OJ965_12480.

Compounds on the reference map, across all species
Pyruvate; Acetyl-CoA; L-Glutamate; 2-Oxoglutarate; Succinate; Succinyl-CoA; Fumarate; Methanol; Butanoyl-CoA; Acetoacetate; Acetone; Succinate semialdehyde; Butanoic acid; Acetoacetyl-CoA; 4-Aminobutanoate; (S)-3-Hydroxy-3-methylglutaryl-CoA; (R)-Malate; Diacetyl; (R)-Acetoin; Crotonoyl-CoA; 4-Hydroxybutanoic acid; (R)-3-Hydroxybutanoate; (S)-3-Hydroxybutanoyl-CoA; Maleic acid; Butanal; (S)-Acetoin; Propan-2-ol; Vinylacetyl-CoA; Glutaconyl-1-CoA; Butanoylphosphate; 2-Hydroxyglutarate; (R,R)-Butane-2,3-diol; (S,S)-Butane-2,3-diol; 2-Hydroxyglutaryl-CoA; (R)-3-Hydroxybutanoyl-CoA; (R)-3-((R)-3-Hydroxybutanoyloxy)butanoate; (S)-2-Acetolactate; 1-Butanol; Poly-beta-hydroxybutyrate; 3-Butynoate; 3-Butyn-1-al; 3-Butyn-1-ol; 4-Hydroxybutyryl-CoA; Methyl acetate; meso-2,3-Butanediol; Propane; Butane

Related pathways
* Glycolysis / Gluconeogenesis; Citrate cycle (TCA cycle); Alanine, aspartate and glutamate metabolism; Arginine and proline metabolism; Pyruvate metabolism; Vitamin B6 metabolism
